Pathway: Nitrogen metabolism - Thermodesulfomicrobium sp. WS
KEGG pathway thew00910
Organism: Thermodesulfomicrobium sp. WS (Prokaryotes > Bacteria > Thermodesulfobacteriota > Thermodesulfomicrobium)
Projected from a reference pathway through KEGG orthologs, so not all of it need apply to this organism.
Class: Metabolism > Energy metabolism

The biological process of the nitrogen cycle is a complex interplay among different microorganisms catalyzing different reactions, where nitrogen is found in various oxidation states ranging from +5 in nitrate to -3 in ammonia. The core nitrogen cycle involves four reduction pathways and two oxidation pathways. Nitrogen fixation is the process of reducing atmospheric molecular nitrogen to ammonia, a biologically useful reduced form incorporated into amino acids and other vital compounds. The ability of fixing atmospheric nitrogen by the nitrogenase enzyme complex is present in restricted prokaryotes (diazotrophs). The other reduction pathways are assimilatory nitrate reduction and dissimilatory nitrate reduction both for conversion to ammonia, and denitrification. Denitrification is a respiration in which nitrate or nitrite is reduced as a terminal electron acceptor under low oxygen or anoxic conditions, producing gaseous nitrogen compounds (N2, NO and N2O) to the atmosphere. The two oxidation pathways are nitrification and anaerobic ammonium oxidation (anammox). Nitrification is the oxidation of ammonia (NH3) with oxygen into nitrite followed by the oxidation of nitrite into nitrate. The first step is performed by ammonia-oxidizing microorganisms (e.g., Nitrosomonas and Nitrosococcus) and the second step by nitrite-oxidizing microorganisms (e.g., Nitrobacter). Anammox is a biochemical process of oxidizing ammonium (NH4+) into dinitrogen gas (N2) using nitrite as an electron acceptor. It occurs in the anammoxosome, a membrane bound compartment inside the cytoplasm, of anammox bacteria (e.g., Planctomycetes).

Reactions:
- Nitrogen => Ammonia. 16 ATP + Nitrogen + 8 Reduced ferredoxin + 8 H+ + 16 H2O <=> 16 Orthophosphate + 16 ADP + 8 Oxidized ferredoxin + 2 Ammonia + Hydrogen (R05185, EC 1.18.6.1). Catalysed by nitrogenase molybdenum-iron protein alpha chain: nifD (TDMWS_07970); nitrogenase iron protein NifH: nifH (TDMWS_07940); nitrogenase molybdenum-iron protein beta chain: nifK (TDMWS_07980).
- Ammonia => L-Glutamine. ATP + L-Glutamate + Ammonia <=> ADP + Orthophosphate + L-Glutamine (R00253, EC 6.3.1.2). Catalysed by glutamine synthetase: glnA (TDMWS_00300), glnN (TDMWS_14800).
- L-Glutamate <=> Ammonia. L-Glutamate + NADP+ + H2O <=> 2-Oxoglutarate + Ammonia + NADPH + H+ (R00248, EC 1.4.1.13). Catalysed by glutamate synthase (NADPH) large chain: gltS (TDMWS_13470), TDMWS_18350; glutamate synthase (NADPH) small chain: gltA_1 (TDMWS_03100), TDMWS_16960.
- L-Glutamine => L-Glutamate. 2 L-Glutamate + NADP+ <=> L-Glutamine + 2-Oxoglutarate + NADPH + H+ (R00114, EC 1.4.1.13). Catalysed by glutamate synthase (NADPH) large chain: gltS, TDMWS_18350; glutamate synthase (NADPH) small chain: gltA_1, TDMWS_16960.
- CO2 => HCO3-. HCO3- + H+ <=> CO2 + H2O (R10092, EC 4.2.1.1). Catalysed by carbonic anhydrase: yadF (TDMWS_21490).
- Hydroxylamine => Ammonia. Ammonia + NAD+ + H2O <=> Hydroxylamine + NADH + H+ (R00143, EC 1.7.99.1). Catalysed by hydroxylamine reductase: TDMWS_14330.
- 2-Nitropropane => Nitrite. Ethylnitronate + Oxygen + Reduced FMN <=> Acetaldehyde + Nitrite + FMN + H2O (R00025, EC 1.13.12.16). Catalysed by nitronate monooxygenase: TDMWS_11210.

Compounds on the reference map, across all species:
Oxygen; CO2; Ammonia; L-Glutamate; Formate; L-Glutamine; Nitrite; Carbamoyl phosphate; Hydroxylamine; Nitrate; HCO3-; Formamide; Nitric oxide; Nitrogen; Nitrile; Nitrous oxide; Cyanate; Carbamate; Hydrazine; Nitroalkane

Modules complete in this genome:
- Nitrogen fixation, nitrogen => ammonia (M00175)

Related pathways:
- Arginine biosynthesis; Alanine, aspartate and glutamate metabolism; Cyanoamino acid metabolism; Glyoxylate and dicarboxylate metabolism; Methane metabolism; Other carbon fixation pathways
